A KEGG organism pathway
Organism: Halostagnicola larsenii (Prokaryotes > Archaea > Methanobacteriota > Halostagnicola)
Projected from a reference pathway through KEGG orthologs, so not all of it need apply to this organism.

## Reactions
  Catechol => 2-Hydroxymuconate semialdehyde. Catechol + Oxygen <=> 2-Hydroxymuconate semialdehyde (R00816, EC 1.13.11.2). Catalysed by catechol 2,3-dioxygenase: HALLA_05660.
  3-Oxoadipyl-CoA => Succinyl-CoA + Acetyl-CoA. Succinyl-CoA + Acetyl-CoA <=> CoA + 3-Oxoadipyl-CoA (R00829, EC 2.3.1.16). Catalysed by acetyl-CoA acyltransferase: HALLA_01445, HALLA_06385.
  2-Carboxy-2,5-dihydro-5-oxofuran-2-acetate <=> 2-Oxo-2,3-dihydrofuran-5-acetate. 2-Carboxy-2,5-dihydro-5-oxofuran-2-acetate <=> 2-Oxo-2,3-dihydrofuran-5-acetate + CO2 (R03470, EC 4.1.1.44). Catalysed by 4-carboxymuconolactone decarboxylase: HALLA_06085.
  Parapyruvate => Pyruvate. Parapyruvate <=> 2 Pyruvate (R00008, EC 4.1.3.17). Catalysed by 4-hydroxy-4-methyl-2-oxoglutarate aldolase: HALLA_04640.
  4-Hydroxybenzoyl-CoA => 4-Hydroxybenzoate. 4-Hydroxybenzoyl-CoA + H2O <=> 4-Hydroxybenzoate + CoA (R01301, EC 3.1.2.23). Catalysed by 4-hydroxybenzoyl-CoA thioesterase: HALLA_02100, HALLA_19905.
  3-Oxopimeloyl-CoA => Glutaryl-CoA. 3-Oxopimeloyl-CoA + CoA <=> Glutaryl-CoA + Acetyl-CoA (R05586, EC 2.3.1.16). Catalysed by acetyl-CoA acyltransferase: HALLA_01445, HALLA_06385.
  Glutaryl-CoA => Crotonoyl-CoA. Glutaryl-CoA + Electron-transferring flavoprotein <=> Crotonoyl-CoA + Reduced electron-transferring flavoprotein + CO2 (R02488, EC 1.3.8.6). Catalysed by glutaryl-CoA dehydrogenase: HALLA_01405.
  (S)-3-Hydroxybutanoyl-CoA => Acetoacetyl-CoA. (S)-3-Hydroxybutanoyl-CoA + NADP+ <=> Acetoacetyl-CoA + NADPH + H+ (R01976, EC 1.1.1.157). Catalysed by 3-hydroxybutyryl-CoA dehydrogenase: HALLA_02555, HALLA_08865.
  Acetoacetyl-CoA => Acetyl-CoA. 2 Acetyl-CoA <=> CoA + Acetoacetyl-CoA (R00238, EC 2.3.1.16, 2.3.1.9). Catalysed by acetyl-CoA C-acetyltransferase: HALLA_01950, HALLA_02265, HALLA_02545, HALLA_04740, HALLA_07960, HALLA_10925; acetyl-CoA acyltransferase: HALLA_01445, HALLA_06385.
  4-Carboxy-4-hydroxy-2-oxoadipate <=> Oxaloacetate + Pyruvate (R00350, EC 4.1.3.17). Catalysed by 4-hydroxy-4-methyl-2-oxoglutarate aldolase: HALLA_04640.
  3-Sulfocatechol => 2-Hydroxymuconate. 3-Sulfocatechol + Oxygen + H2O <=> 2-Hydroxymuconate + Sulfite (R07795, EC 1.13.11.2). Catalysed by catechol 2,3-dioxygenase: HALLA_05660.

## Compounds on the reference map, across all species
Pyruvate; Acetyl-CoA; Oxaloacetate; Acetaldehyde; Catechol; Succinyl-CoA; Phenol; 4-Hydroxybenzoate; Benzoate; 2,3-Dihydroxybenzoate; 3,4-Dihydroxybenzoate; Acetoacetyl-CoA; Benzoyl-CoA; Glutaryl-CoA; Hydroquinone; 3-Hydroxybenzoate; 2-Hydroxy-2,4-pentadienoate; 2,5-Dihydroxybenzoate; 2-Hydroxymuconate semialdehyde; 3-Oxoadipate; Crotonoyl-CoA; Pimeloyl-CoA; (S)-3-Hydroxybutanoyl-CoA; 3-Carboxy-cis,cis-muconate; 2-Carboxy-2,5-dihydro-5-oxofuran-2-acetate; Benzene; Resorcinol; 2-Maleylacetate; 3-Oxoadipyl-CoA; Glutaconyl-1-CoA; cis,cis-Muconate; 2-Hydroxymuconate; 4-Methoxybenzoate; Benzene-1,2,4-triol; 4-Hydroxybenzoyl-CoA; gamma-Oxalocrotonate; 2-Oxo-2,3-dihydrofuran-5-acetate; 4-Hydroxy-2-oxopentanoate; 2-Pyrone-4,6-dicarboxylate; 3-Hydroxy-cis,cis-muconate; 4-Oxocyclohexanecarboxylate; cis-1,2-Dihydrobenzene-1,2-diol; 4-Carboxy-4-hydroxy-2-oxoadipate; (1E,3E)-4-Hydroxybuta-1,3-diene-1,2,4-tricarboxylate; trans-4-Hydroxycyclohexanecarboxylate; (1E)-4-Oxobut-1-ene-1,2,4-tricarboxylate; 3-Carboxy-2-hydroxymuconate semialdehyde; 4-Carboxy-2-hydroxymuconate semialdehyde; 3-Carboxy-2,5-dihydro-5-oxofuran-2-acetate; 2-Hydroxy-2-hydropyrone-4,6-dicarboxylate; Parapyruvate; 4-Methylene-2-oxoglutarate; (1R,6S)-1,6-Dihydroxycyclohexa-2,4-diene-1-carboxylate; Cyclohexa-1,5-diene-1-carbonyl-CoA; 2-Aminobenzenesulfonate; 3-Sulfocatechol; 3-Hydroxypimeloyl-CoA; 3-Oxopimeloyl-CoA; 6-Carboxyhex-2-enoyl-CoA; 6-Hydroxycyclohex-1-ene-1-carbonyl-CoA; Cyclohexa-2,5-diene-1-carbonyl-CoA; Cyclohexa-1,4-diene-1-carbonyl-CoA; Cyclohex-1-ene-1-carbonyl-CoA; 2-Hydroxycyclohexane-1-carbonyl-CoA; 2-Oxocyclohexane-1-carbonyl-CoA; 6-Oxocyclohex-1-ene-1-carbonyl-CoA; Cyclohexane-1-carboxylate; Cyclohexane-1-carbonyl-CoA; 5-Carboxy-2-pentenoyl-CoA; (S)-5-Oxo-2,5-dihydrofuran-2-acetate; 3,4-Didehydroadipyl-CoA; 3,4-Didehydroadipyl-CoA semialdehyde; 2,3-Epoxy-2,3-dihydrobenzoyl-CoA; 2,6-Dihydroxybenzoate; cis-4-Hydroxycyclohexane-1-carboxylate; 4-Oxocyclohex-2-ene-1-carboxylate; 4-Oxocyclohex-2,5-dienecarboxylate

Name of this pathway: Benzoate degradation - Halostagnicola larsenii
KEGG pathway hlr00362
Class: Metabolism > Xenobiotics biodegradation and metabolism

## Related pathways
  Glycolysis / Gluconeogenesis; Citrate cycle (TCA cycle); Tyrosine metabolism; Phenylalanine metabolism; Chlorocyclohexane and chlorobenzene degradation; Aminobenzoate degradation; Folate biosynthesis
